Selenocompound metabolism in Magnaporthe oryzae (strain 70-15 / ATCC MYA-4617 / FGSC 8958)
Subsystem of Path2Models BMID000000141944, a genome-scale metabolic model of Magnaporthe oryzae (strain 70-15 / ATCC MYA-4617 / FGSC 8958). It holds 6 reactions and 6 genes.
The model assigns no subsystems; reactions are grouped by the KEGG pathway of their KEGG reaction, so a group may be only a fragment of its pathway. Arrows are two-way because the pipeline did not curate directions.

1. Selenomethionine:tRNAMet ligase (AMP-forming) (MNXR59708_i), EC 6.1.1.10
   diphosphate(3-) + AMP + Sem-tRNA(Met) <-> L-selenomethionine + ATP + tRNA(Met)  (intracellular)
   Genes: MGG_01046

2. Selenomethionine methanethiol-lyase (deaminating) (MNXR59707_i), EC 4.4.1.1, 4.4.1.11
   NH4(+) + 2-oxobutanoate + methylselenol <-> L-selenomethionine + H2O  (intracellular)
   Genes: MGG_10380

3. 5-methyltetrahydropteroyltri-L-glutamate:L-selenohomocysteine Se-methyltransferase (MNXR61122_i), EC 2.1.1.13, 2.1.1.14
   5 H(+) + L-selenomethionine + tetrahydropteroyltri-L-glutamate(4-) <-> 5 H(+) + selenohomocysteine + 5-methyltetrahydropteroyltri-L-glutamate(4-)  (intracellular)
   Genes: MGG_06712 or MGG_10852

4. Selenocystathionine L-homocysteine-lyase (deaminating) (MNXR15847_i), EC 4.4.1.8
   2 H(+) + NH4(+) + pyruvate + selenohomocysteine <-> 2 H(+) + L-selenocystathionine + H2O  (intracellular)
   Genes: MGG_07074

5. O-phosphorylhomoserine:selenocysteine Se-(3-amino-3-carboxypropyl)transferase (MNXR15849_i), EC 2.5.1.-, 2.5.1.48
   H(+) + O-phosphonato-L-homoserine(2-) + L-selenocysteine zwitterion <-> H(+) + L-selenocystathionine + phosphate  (intracellular)
   Genes: MGG_03583

6. O4-succinyl-L-homoserine:L-selenocysteine Se-(3-amino-3-carboxypropyl)transferase (MNXR11613_i), EC 2.5.1.48
   H(+) + L-selenocystathionine + succinate(2-) <-> L-selenocysteine zwitterion + O-succinyl-L-homoserinate(1-)  (intracellular)
   Genes: MGG_03583

Genes: MGG_01046, MGG_10380, MGG_03583, MGG_07074, MGG_06712, MGG_10852